Organism: Salipaludibacillus neizhouensis. Proteins placed by automatic annotation (unreviewed entries).

Other members. Genes: CR203_06280 (A0A3A9K795), CR203_08260 (A0A3A9KCK8), CR203_10760 (A0A3A9KQP9)

Pathway: sucrose metabolism (glycan biosynthesis) in Salipaludibacillus neizhouensis.
